One subsystem of Glutamicibacter_sp__S15_bc15__testmultiplegenomes_RAST_fbamodel_SEED_model (TheMEMOLab/SalmonMicrobialGenomeAtlas_SMGA), a genome-scale metabolic model of Glutamicibacter sp.: 3 reactions and 4 genes.
The model file names no subsystems; reactions are grouped by the subsystem or pathway that their identifiers have in BiGG, VMH, KEGG or MetaCyc, so a group may be only a fragment of its pathway.

1. O-Phospho-4-hydroxy-L-threonine phospho-lyase (adding water), EC 4.2.3.1
   H2O + 4-(Phosphonooxy)-threonine -> Phosphate + 4-Hydroxy-L-threonine  (cytosol_0)
   Genes: Glutamicibacter_sp._S15_bc15__testmultiplegenomes.RAST.CDS.1929

2. Pyridoxal 5 phosphate synthase
   L-Glutamine + Glyceraldehyde3-phosphate + D-Ribulose5-phosphate -> 3 H2O + Phosphate + Pyridoxal phosphate + L-Glutamate + H+  (cytosol_0)
   Genes: Glutamicibacter_sp._S15_bc15__testmultiplegenomes.RAST.CDS.2589 or Glutamicibacter_sp._S15_bc15__testmultiplegenomes.RAST.CDS.2582

3. O-Phospho-4-hydroxy-L-threonine:2-oxoglutarate aminotransferase, EC 2.6.1.52
   2-Oxoglutarate + 4-(Phosphonooxy)-threonine <-> L-Glutamate + 2-Oxo-3-hydroxy-4-phosphobutanoate  (cytosol_0)
   Genes: Glutamicibacter_sp._S15_bc15__testmultiplegenomes.RAST.CDS.1096

Genes: Glutamicibacter_sp._S15_bc15__testmultiplegenomes.RAST.CDS.1929, Glutamicibacter_sp._S15_bc15__testmultiplegenomes.RAST.CDS.2589, Glutamicibacter_sp._S15_bc15__testmultiplegenomes.RAST.CDS.2582, Glutamicibacter_sp._S15_bc15__testmultiplegenomes.RAST.CDS.1096

Subsystem: Vitamin B6 metabolism